Organism: Indolivaga macrotermitis. Proteins placed by automatic annotation (unreviewed entries).

Sub-pathway: XMP from IMP
Step 1 of 1: IMP dehydrogenase (EC 1.1.1.205). Genes: guaB (SAMN05444362_11813, A0A1M5I2D3)
  IMP + NAD(+) + H2O = XMP + NADH + H(+) [RHEA:11708]

Pathway: XMP biosynthesis via de novo pathway (purine metabolism) in Indolivaga macrotermitis.
